Enterobacter hormaechei 1575

Carbohydrate-active enzymes of this genome, by CAZy family (locus or protein name [GenBank protein]).
Taxonomy ID: 158836
Lineage: cellular organisms; Bacteria; Pseudomonadati; Pseudomonadota; Gammaproteobacteria; Enterobacterales; Enterobacteriaceae; Enterobacter; Enterobacter cloacae complex
Glycoside Hydrolases (GH) in 72 proteins; GlycosylTransferases (GT) in 42 proteins; Polysaccharide Lyases (PL) in 1 proteins; Carbohydrate Esterases (CE) in 6 proteins; Auxiliary Activitys (AA) in 1 proteins; Carbohydrate-Binding Modules (CBM) in 14 proteins

GH1 (6): JJL14_03815 (BglA) [QQW43587.1]; JJL14_04750 [QQW43762.1]; JJL14_06295 [QQW44045.1]; JJL14_04125 [QQW43646.1]; JJL14_15200 [QQW41569.1]; JJL14_00280 [QQW42952.1]
GH2 (2): JJL14_03200 (LacZ) [QQW43479.1]; JJL14_16940 [QQW41888.1]
GH3 (3): JJL14_07475 (BglX) [QQW44265.1]; JJL14_13790 (NagZ) [QQW41303.1]; JJL14_12895 [QQW41138.1]
GH4 (3): JJL14_06105 [QQW44007.1]; JJL14_13100 [QQW41175.1]; JJL14_00110 [QQW42921.1]
GH5 (1): JJL14_19250 [QQW42318.1]
GH8 (1): JJL14_21270 (BcsZ) [QQW45107.1]
GH13 (6): JJL14_09970 [QQW44711.1]; JJL14_10730 (TreY) [QQW44860.1]; JJL14_08305 (AmyA) [QQW44413.1]; JJL14_03980 [QQW43617.1]; JJL14_19445 (TreC) [QQW42352.1]; JJL14_21430 [QQW42717.1]
GH18 (1): JJL14_13260 [QQW41205.1]
GH18+CBM5+CBM5 (1): JJL14_14830 [QQW41498.1]
GH19+CBM73 (1): JJL14_14820 [QQW41496.1]
GH20 (1): JJL14_19425 [QQW42349.1]
GH23 (5): JJL14_03485 (MltC) [QQW44958.1]; JJL14_05970 (MltF) [QQW43982.1]; JJL14_09110 (EmtA) [QQW44560.1]; JJL14_14825 (IagB) [QQW41497.1]; JJL14_18820 (SltY) [QQW42240.1]
GH23+CBM50+CBM50 (1): JJL14_17830 (MltD) [QQW42054.1]
GH24 (4): JJL14_13565 [QQW45051.1]; JJL14_05310 [QQW43866.1]; JJL14_12225 [QQW41018.1]; JJL14_21205 (fragment) [QQW42681.1]
GH28 (1): JJL14_10845 [QQW44881.1]
GH31 (4): JJL14_15175 [QQW41564.1]; JJL14_13310 [QQW41215.1]; JJL14_00560 (YicI) [QQW43004.1]; JJL14_22110 [QQW42841.1]
GH32 (1): JJL14_10655 [QQW44846.1]
GH36 (1): JJL14_02525 [QQW43354.1]
GH37 (2): JJL14_09125 [QQW44563.1]; JJL14_21190 [QQW42678.1]
GH38 (1): JJL14_15660 (MngB) [QQW41653.1]
GH43 (1): JJL14_18330 [QQW42145.1]
GH43+CBM91 (1): JJL14_19345 [QQW42335.1]
GH65 (1): JJL14_10005 [QQW44718.1]
GH73 (2): JJL14_13925 (FlgJ) [QQW41328.1]; JJL14_21425 [QQW42716.1]
GH77 (1): JJL14_20615 (MalQ) [QQW42570.1]
GH88 (1): JJL14_03075 [QQW43458.1]
GH102 (1): JJL14_04255 (MltA) [QQW43669.1]
GH103 (1): JJL14_04830 (MltB) [QQW43778.1]
GH104 (1): JJL14_05590 [QQW44973.1]
GH105 (1): JJL14_08645 [QQW45004.1]
GH127 (1): JJL14_21500 [QQW42731.1]
GH154 (1): JJL14_03065 [QQW43456.1]
GH186 (2): JJL14_14080 (MdoG) [QQW41358.1]; JJL14_11130 [QQW40815.1]
GHnc (5): JJL14_22950 [QQW45355.1]; JJL14_23225 [QQW45403.1]; JJL14_22715 [QQW45323.1]; JJL14_04420 [QQW43701.1]; JJL14_13840 (YceG) [QQW41311.1]
GT2 (11): JJL14_07705 (WcaA) [QQW44309.1]; JJL14_03365 (PgaC) [QQW43506.1]; JJL14_07725 (WcaE) [QQW44313.1]; JJL14_17580 [QQW42010.1]; JJL14_14075 (MdoH) [QQW41357.1]; JJL14_00670 [QQW43025.1]; JJL14_21280 (BcsA) [QQW42695.1]; JJL14_20905 [QQW42627.1]; JJL14_00755 [QQW43042.1]; JJL14_00710 [QQW43033.1]; JJL14_00680 [QQW43027.1]
GT4 (9): JJL14_07815 [QQW44330.1]; JJL14_07825 [QQW44332.1]; JJL14_07810 [QQW44329.1]; JJL14_07780 (WcaL) [QQW44323.1]; JJL14_07830 [QQW44333.1]; JJL14_07750 (WcaI) [QQW44317.1]; JJL14_00750 [QQW43041.1]; JJL14_00685 [QQW43028.1]; JJL14_00690 [QQW43029.1]
GT5 (1): JJL14_20655 (GlgA) [QQW45102.1]
GT9 (3): JJL14_00695 (RfaQ) [QQW43030.1]; JJL14_00720 (RfaC) [QQW43035.1]; JJL14_00725 (RfaF) [QQW43036.1]
GT17 (1): JJL14_11680 [QQW40917.1]
GT19 (1): JJL14_17980 (LpxB) [QQW42078.1]
GT20 (1): JJL14_08525 (OtsA) [QQW44449.1]
GT26 (1): JJL14_00875 (RffM) [QQW43063.1]
GT28 (1): JJL14_18430 (MurG) [QQW42164.1]
GT30 (1): JJL14_00675 (WaaA) [QQW43026.1]
GT35 (2): JJL14_20650 (GlgP) [QQW42577.1]; JJL14_20620 (MalP) [QQW42571.1]
GT51 (4): JJL14_06120 (PbpC) [QQW44010.1]; JJL14_18135 (MrcB) [QQW42109.1]; JJL14_02205 (MtgA) [QQW43294.1]; JJL14_20520 (MrcA) [QQW42552.1]
GT56 (1): JJL14_00865 [QQW43061.1]
GT119 (2): JJL14_18435 (FtsW) [QQW42165.1]; JJL14_16005 (MrdB) [QQW41711.1]
GT120 (1): JJL14_00870 (WzyE) [QQW43062.1]
GT121 (1): JJL14_00705 [QQW43032.1]
GTnc (1): JJL14_07715 (WcaC) [QQW44311.1]
PL22 (1): JJL14_04050 [QQW43631.1]
CE4+GH153 (1): JJL14_03370 (PgaB) [QQW43507.1]
CE8 (1): JJL14_15485 [QQW41625.1]
CE9 (2): JJL14_15855 (NagA) [QQW41689.1]; JJL14_02550 (NagA) [QQW43359.1]
CE11 (1): JJL14_18400 (LpxC) [QQW42158.1]
CEnc (1): JJL14_13095 (ChbG) [QQW41174.1]
AA10+CBM73 (1): JJL14_19420 (GbpA) [QQW42348.1]
CBM34+GH13 (1): JJL14_17290 (MalZ) [QQW41955.1]
CBM48+GH13 (3): JJL14_10725 (TreZ) [QQW44859.1]; JJL14_10735 (GlgX) [QQW44861.1]; JJL14_20665 (GlgX) [QQW42579.1]
CBM50 (4): JJL14_03085 (LysM) [QQW43460.1]; JJL14_03880 [QQW43599.1]; JJL14_04505 (NlpD) [QQW43718.1]; JJL14_08745 (MepM) [QQW44490.1]
CBMnc+GH13 (1): JJL14_20670 (GlgB) [QQW42580.1]